Organism: Ostreococcus lucimarinus
Source: MapMan bin assignment (Mercator4 X4, Ensembl Plants 39)

Genes assigned to this bin (1):
- OSTLU_33376 (predicted protein)

MapMan bin: Nucleotide metabolism > purines > ribonucleotide (RN) anabolism > aminoimidazole RN carboxylase
Identifier: 6.1.1.6
Parent bin: Nucleotide metabolism > purines > ribonucleotide (RN) anabolism
